Organism: Fragaria vesca
Source: MapMan bin assignment (PLAZA 5.0)

Genes assigned to this bin (1):
- FvH4_7g30480

MapMan bin: Cellular respiration > oxidative phosphorylation > NADH dehydrogenase complex > non-core modules > alpha subcomplex > component NDUFA5
Identifier: 2.4.1.4.1.4
Parent bin: Cellular respiration > oxidative phosphorylation > NADH dehydrogenase complex > non-core modules > alpha subcomplex
